Regulon: 676721166 targets
Species: Sisymbrium irio
Database: PlantRegMap
Method: promoter scan with the factor's binding motif, no further support

Genes with the motif in their promoter (619):
676735842, 676788550, 676737200, 676749142, 676755282, 676745582, 676716780, 676772516, 676764654, 676733834, 676783622, 676760030, 676751958, 676708142, 676741936, 676740196, 676765834, 676726752, 676784040, 676794770, 676737414, 676702186, 676720886, 676717030, 676770318,
676706006, 676725436, 676752454, 676743556, 676730774, 676783758, 676761222, 676762084, 676718724, 676786604, 676779194, 676793500, 676730326, 676790332, 676724534, 676716570, 676707456, 676710468, 676776294, 676728202, 676749866, 676779878, 676765728, 676748352, 676695666,
676741808, 676768224, 676763082, 676771502, 676745158, 676742392, 676714574, 676777072, 676774968, 676749658, 676788056, 676774816, 676729950, 676707054, 676755534, 676758090, 676696802, 676792658, 676782324, 676711514, 676757856, 676715460, 676791740, 676782692, 676709298,
676784570, 676742410, 676697758, 676768508, 676786734, 676746076, 676707048, 676745384, 676792036, 676775134, 676745094, 676784262, 676747452, 676780822, 676741652, 676727772, 676777782, 676709446, 676738920, 676733040, 676775352, 676791516, 676747586, 676764844, 676781166,
676737886, 676705806, 676744758, 676728578, 676734154, 676756556, 676794892, 676783092, 676775390, 676764296, 676703048, 676737590, 676705988, 676740074, 676738732, 676743920, 676745266, 676775354, 676717886, 676773080, 676725692, 676727550, 676764122, 676732288, 676784514,
676793792, 676717164, 676718122, 676769418, 676791118, 676708096, 676713734, 676708360, 676753842, 676779976, 676737148, 676730750, 676751886, 676788984, 676731678, 676761686, 676732192, 676714194, 676713736, 676703520, 676756698, 676729938, 676766006, 676717380, 676760026,
676774734, 676715396, 676765532, 676722324, 676774858, 676755406, 676775284, 676739978, 676765926, 676765446, 676758582, 676715424, 676778162, 676715450, 676778984, 676770162, 676723730, 676790818, 676788070, 676700888, 676790952, 676779676, 676715216, 676724786, 676757014,
676729338, 676787348, 676705472, 676763302, 676731938, 676704528, 676776548, 676789272, 676725600, 676733510, 676771994, 676724388, 676709490, 676715002, 676754732, 676776206, 676736432, 676729094, 676740814, 676772752, 676706112, 676738660, 676729742, 676712196, 676788598,
676756354, 676702774, 676741310, 676766768, 676733916, 676777132, 676714196, 676730862, 676721798, 676740072, 676751174, 676718424, 676760212, 676726198, 676764328, 676734422, 676714466, 676758884, 676705590, 676720786, 676781998, 676779626, 676754086, 676743950, 676785508,
676710434, 676714236, 676715754, 676747102, 676742394, 676720806, 676699658, 676793810, 676791498, 676757962, 676714958, 676733836, 676706154, 676737054, 676725872, 676724882, 676757992, 676723990, 676749124, 676758930, 676756538, 676739540, 676717724, 676718824, 676745864,
676711836, 676773532, 676773250, 676746630, 676748416, 676702908, 676704382, 676779910, 676704610, 676790904, 676772470, 676739282, 676794754, 676742658, 676789512, 676761306, 676701128, 676716710, 676722142, 676723900, 676760962, 676788408, 676739980, 676787730, 676768054,
676757022, 676717046, 676760762, 676789970, 676751784, 676735242, 676725726, 676790918, 676779254, 676778678, 676759802, 676763202, 676782770, 676700692, 676793108, 676728476, 676720288, 676719306, 676725728, 676792158, 676697650, 676738862, 676738420, 676710728, 676729922,
676761552, 676710790, 676699108, 676712310, 676753812, 676763392, 676778356, 676710932, 676736836, 676749102, 676772818, 676714916, 676777734, 676789704, 676749198, 676779624, 676711512, 676770486, 676747342, 676705298, 676738784, 676787334, 676788908, 676714608, 676718668,
676793106, 676764596, 676768568, 676763676, 676702026, 676702064, 676739200, 676755260, 676793392, 676735784, 676791286, 676746294, 676742312, 676702192, 676715488, 676744582, 676703926, 676732946, 676738316, 676773548, 676708046, 676733576, 676737062, 676767440, 676717782,
676749294, 676742698, 676789054, 676730932, 676703388, 676721704, 676698044, 676773510, 676706468, 676777076, 676764630, 676767742, 676771290, 676757910, 676720992, 676751228, 676731550, 676720518, 676706458, 676778676, 676775648, 676712302, 676737102, 676775790, 676740764,
676776210, 676761786, 676781794, 676776588, 676729410, 676748484, 676786616, 676705226, 676776902, 676780152, 676745386, 676768042, 676779930, 676763150, 676736336, 676716774, 676726272, 676737504, 676761578, 676721532, 676704198, 676742466, 676794138, 676747152, 676783600,
676782192, 676794136, 676732750, 676727686, 676722784, 676755790, 676747056, 676722660, 676727372, 676774394, 676759892, 676778690, 676700698, 676786730, 676788348, 676787530, 676761124, 676732872, 676770174, 676763080, 676752764, 676766784, 676790000, 676731114, 676719234,
676752158, 676744414, 676787734, 676794802, 676711496, 676757290, 676767148, 676786296, 676716822, 676753522, 676735962, 676713744, 676718758, 676779644, 676776336, 676718882, 676790988, 676782160, 676780328, 676734654, 676728982, 676780050, 676785564, 676791508, 676699104,
676737202, 676730492, 676721406, 676735252, 676763716, 676765786, 676776374, 676727750, 676782470, 676742968, 676735098, 676763658, 676734172, 676722180, 676706058, 676718476, 676733422, 676763888, 676794194, 676784744, 676757286, 676722176, 676782170, 676736708, 676703102,
676700652, 676773418, 676785146, 676709024, 676723732, 676786398, 676755190, 676748760, 676702216, 676698748, 676709184, 676777080, 676747006, 676701628, 676719266, 676730940, 676731142, 676788720, 676753258, 676737108, 676712886, 676768462, 676792580, 676734656, 676791844,
676730040, 676751888, 676780910, 676719910, 676772748, 676717378, 676764888, 676782726, 676734120, 676736962, 676755030, 676792430, 676790084, 676728028, 676772788, 676774106, 676770254, 676751176, 676764686, 676766748, 676724540, 676736156, 676783198, 676766908, 676775294,
676712864, 676732304, 676725270, 676791252, 676777724, 676782220, 676792720, 676722378, 676779904, 676701946, 676787268, 676753200, 676745270, 676776376, 676743112, 676752476, 676706524, 676712872, 676765584, 676775778, 676758672, 676715228, 676696034, 676762916, 676744020,
676781588, 676721784, 676764330, 676725708, 676711374, 676715464, 676758126, 676776850, 676724648, 676734696, 676706776, 676742606, 676698946, 676760058, 676757396, 676718106, 676706234, 676758458, 676765040, 676725384, 676715562, 676751220, 676721910, 676794498, 676734716,
676760004, 676710266, 676772816, 676759306, 676745224, 676794260, 676768812, 676728204, 676698356, 676709442, 676771498, 676776378, 676737924, 676783836, 676773890, 676706664, 676728988, 676729002, 676783692, 676777294, 676755262, 676743948, 676764628, 676753792, 676711178,
676727674, 676745194, 676767636, 676773922, 676709396, 676721966, 676713528, 676763250, 676713414, 676768128, 676769250, 676714424, 676722178, 676751064, 676764422, 676713336, 676723632, 676770348, 676759906
